# O-Antigen nucleotide sugar biosynthesis - Pantoea stewartii subsp. stewartii
KEGG pathway pstw00541
Organism: Pantoea stewartii subsp. stewartii (Prokaryotes > Bacteria > Enterobacteria > Pantoea)
Projected from a reference pathway through KEGG orthologs, so not all of it need apply to this organism.
Class: Metabolism > Glycan biosynthesis and metabolism

The O-antigen is a repetitive glycan polymer with a repeat unit of two to six sugar residues, and comprises the outermost and immunogenic domain of the lipopolysaccharide (map00540). Most of the sugar residues are derived from nucleotide sugars and the genes for their biosynthesis seem to be well conserved among Gram-negative bacterial species. They include UDP-sugars synthesized from Glc-1P via UDP-Glc or from GlcNAc-1P via UDP-GlcNAc, GDP-sugars synthesized from Fru-6P via GDP-Man, and dTDP-sugars and CDP-sugars synthesized from Glc-1P via dTDP-Glc and CDP-Glc, respectively. CMP-sugars are also synthesized from UDP-GlcNAc. The O-antigen nucleotide sugar biosynthesis genes often form gene clusters with glycosyltransferase genes and other processing genes such as for translocation and polymerization.

## Und-P-alpha-L-Ara4N biosynthesis, UDP-Glc => UDP-L-Ara4FN => Und-P-alpha-L-Ara4N (module M00761, complete in this genome)
1) UDP-glucose => UDP-glucuronate. UDP-glucose + H2O + 2 NAD+ <=> UDP-glucuronate + 2 NADH + 2 H+ (R00286, EC 1.1.1.22). Catalysed by UDPglucose 6-dehydrogenase: DSJ_14720.
2) UDP-glucuronate => UDP-L-Ara4O. UDP-glucuronate + NAD+ <=> UDP-L-Ara4O + CO2 + NADH + H+ (R07658, EC 1.1.1.305). Catalysed by UDP-4-amino-4-deoxy-L-arabinose formyltransferase / UDP-glucuronic acid dehydrogenase (UDP-4-keto-hexauronic acid decarboxylating): DSJ_25425.
3) UDP-L-Ara4O => UDP-L-Ara4N. UDP-L-Ara4O + L-Glutamate <=> UDP-L-Ara4N + 2-Oxoglutarate (R07659, EC 2.6.1.87). Catalysed by UDP-4-amino-4-deoxy-L-arabinose-oxoglutarate aminotransferase: DSJ_25435.
4) UDP-L-Ara4N => UDP-L-Ara4FN. 10-Formyltetrahydrofolate + UDP-L-Ara4N <=> Tetrahydrofolate + UDP-L-Ara4FN (R07660, EC 2.1.2.13). Catalysed by UDP-4-amino-4-deoxy-L-arabinose formyltransferase / UDP-glucuronic acid dehydrogenase (UDP-4-keto-hexauronic acid decarboxylating): DSJ_25425.
5) UDP-L-Ara4FN => Undecaprenyl phosphate alpha-L-Ara4FN. UDP-L-Ara4FN + di-trans,poly-cis-Undecaprenyl phosphate <=> Undecaprenyl phosphate alpha-L-Ara4FN + UDP (R07661, EC 2.4.2.53). Catalysed by undecaprenyl-phosphate 4-deoxy-4-formamido-L-arabinose transferase: DSJ_25430.
6) Undecaprenyl phosphate alpha-L-Ara4FN => Undecaprenyl phosphate alpha-L-Ara4N. Undecaprenyl phosphate alpha-L-Ara4FN + H2O <=> Undecaprenyl phosphate alpha-L-Ara4N + Formate (R07662, EC 3.5.1.-). Catalysed by undecaprenyl phosphate-alpha-L-ara4FN deformylase: DSJ_25420.

## ADP-LDmanHep biosynthesis, sedoheptulose-7P => ADP-LDmanHep (module M00064, complete in this genome)
1) Sedoheptulose 7-phosphate <=> D-glycero-beta-D-manno-Heptose 7-phosphate (R05645, EC 5.3.1.28). Catalysed by D-sedoheptulose 7-phosphate isomerase: DSJ_19600.
2) D-glycero-beta-D-manno-Heptose 7-phosphate => D-glycero-beta-D-manno-Heptose 1,7-bisphosphate. ATP + D-glycero-beta-D-manno-Heptose 7-phosphate <=> ADP + D-glycero-beta-D-manno-Heptose 1,7-bisphosphate (R05646, EC 2.7.1.167). Catalysed by D-beta-D-heptose 7-phosphate kinase / D-beta-D-heptose 1-phosphate adenosyltransferase: DSJ_20550.
3) D-glycero-beta-D-manno-Heptose 1,7-bisphosphate => D-glycero-beta-D-manno-Heptose 1-phosphate. D-glycero-beta-D-manno-Heptose 1,7-bisphosphate + H2O <=> D-glycero-beta-D-manno-Heptose 1-phosphate + Orthophosphate (R05647, EC 3.1.3.82). Catalysed by D-glycero-D-manno-heptose 1,7-bisphosphate phosphatase: DSJ_06790.
4) D-glycero-beta-D-manno-Heptose 1-phosphate => ADP-D-glycero-beta-D-manno-heptose. ATP + D-glycero-beta-D-manno-Heptose 1-phosphate <=> Diphosphate + ADP-D-glycero-beta-D-manno-heptose (R05644, EC 2.7.7.70). Catalysed by D-beta-D-heptose 7-phosphate kinase / D-beta-D-heptose 1-phosphate adenosyltransferase: DSJ_20550.
5) ADP-D-glycero-beta-D-manno-heptose <=> ADP-L-glycero-beta-D-manno-heptose (R05176, EC 5.1.3.20). Catalysed by ADP-L-glycero-D-manno-heptose 6-epimerase: DSJ_02535.

## CMP-KDO biosynthesis, ribulose-5P => CMP-KDO (module M00063, complete in this genome)
1) D-Ribulose 5-phosphate <=> D-Arabinose 5-phosphate. D-Arabinose 5-phosphate <=> D-Ribulose 5-phosphate (R01530, EC 5.3.1.13). Catalysed by arabinose-5-phosphate isomerase: DSJ_03940.
2) D-Arabinose 5-phosphate => 3-Deoxy-D-manno-octulosonate 8-phosphate. 3-Deoxy-D-manno-octulosonate 8-phosphate + Orthophosphate <=> Phosphoenolpyruvate + D-Arabinose 5-phosphate + H2O (R03254, EC 2.5.1.55). Catalysed by 2-dehydro-3-deoxyphosphooctonate aldolase (KDO 8-P synthase): DSJ_12595.
3) 3-Deoxy-D-manno-octulosonate 8-phosphate => 3-Deoxy-D-manno-octulosonate. 3-Deoxy-D-manno-octulosonate 8-phosphate + H2O <=> 3-Deoxy-D-manno-octulosonate + Orthophosphate (R03350, EC 3.1.3.45). Catalysed by 3-deoxy-D-manno-octulosonate 8-phosphate phosphatase (KDO 8-P phosphatase): DSJ_03935.
4) 3-Deoxy-D-manno-octulosonate => CMP-3-deoxy-D-manno-octulosonate. CTP + 3-Deoxy-D-manno-octulosonate <=> Diphosphate + CMP-3-deoxy-D-manno-octulosonate (R03351, EC 2.7.7.38). Catalysed by 3-deoxy-manno-octulosonate cytidylyltransferase (CMP-KDO synthetase): DSJ_09585.

## dTDP-L-Rha biosynthesis, Glc-1P => dTDP-L-Rha (module M00793, complete in this genome)
1) D-Glucose 1-phosphate => dTDP-glucose. dTTP + D-Glucose 1-phosphate <=> Diphosphate + dTDP-glucose (R02328, EC 2.7.7.24). Catalysed by glucose-1-phosphate thymidylyltransferase: DSJ_12485, DSJ_15985.
2) dTDP-glucose => dTDP-4-oxo-6-deoxy-D-glucose. dTDP-glucose <=> dTDP-4-oxo-6-deoxy-D-glucose + H2O (R06513, EC 4.2.1.46). Catalysed by dTDP-glucose 4,6-dehydratase: DSJ_15990.
3) dTDP-4-oxo-6-deoxy-D-glucose <=> dTDP-4-dehydro-beta-L-rhamnose (R06514, EC 5.1.3.13). Catalysed by dTDP-4-dehydrorhamnose 3,5-epimerase: DSJ_12480.
4) dTDP-4-dehydro-beta-L-rhamnose => dTDP-L-rhamnose. dTDP-L-rhamnose + NADP+ <=> dTDP-4-dehydro-beta-L-rhamnose + NADPH + H+ (R02777, EC 1.1.1.133). Catalysed by dTDP-4-dehydrorhamnose reductase: DSJ_12475.

## dTDP-D-Fuc4NAc biosynthesis, Glc-1P => dTDP-D-Fuc4NAc (module M01025, complete in this genome)
1) D-Glucose 1-phosphate => dTDP-glucose. Reaction R02328 (DSJ_12485, DSJ_15985), as in step 1 of module M00793.
2) dTDP-glucose => dTDP-4-oxo-6-deoxy-D-glucose. Reaction R06513 (DSJ_15990), as in step 2 of module M00793.
3) dTDP-4-oxo-6-deoxy-D-glucose => dTDP-4-amino-4,6-dideoxy-D-galactose. dTDP-4-amino-4,6-dideoxy-D-galactose + 2-Oxoglutarate <=> dTDP-4-oxo-6-deoxy-D-glucose + L-Glutamate (R04438, EC 2.6.1.59). Catalysed by dTDP-4-amino-4,6-dideoxygalactose transaminase: DSJ_22175.
4) dTDP-4-amino-4,6-dideoxy-D-galactose => dTDP-4-acetamido-4,6-dideoxy-alpha-D-galactose. Acetyl-CoA + dTDP-4-amino-4,6-dideoxy-D-galactose <=> CoA + dTDP-4-acetamido-4,6-dideoxy-alpha-D-galactose (R10142, EC 2.3.1.210). Catalysed by dTDP-4-amino-4,6-dideoxy-D-galactose acyltransferase: DSJ_22180.

## UDP-ManNAcA biosynthesis, UDP-GlcNAc => UDP-ManNAcA (module M01014, complete in this genome)
1) UDP-N-acetyl-alpha-D-glucosamine <=> UDP-N-acetyl-D-mannosamine (R00420, EC 5.1.3.14). Catalysed by UDP-N-acetylglucosamine 2-epimerase (non-hydrolysing): DSJ_22190.
2) UDP-N-acetyl-D-mannosamine => UDP-N-acetyl-D-mannosaminouronate. UDP-N-acetyl-D-mannosamine + 2 NAD+ + H2O <=> UDP-N-acetyl-D-mannosaminouronate + 2 NADH + 2 H+ (R03317, EC 1.1.1.336). Catalysed by UDP-N-acetyl-D-mannosaminuronic acid dehydrogenase: DSJ_22185.

## GDP-DDmanHep biosynthesis, sedoheptulose-7P => GDP-DDmanHep (module M01028, partly present)
1) Sedoheptulose 7-phosphate <=> D-glycero-alpha-D-manno-Heptose 7-phosphate (R09769, EC 5.3.1.28). Catalysed by D-sedoheptulose 7-phosphate isomerase: DSJ_19600.
2) D-glycero-alpha-D-manno-Heptose 7-phosphate => D-glycero-alpha-D-manno-Heptose 1,7-bisphosphate. Reaction R09770. No gene is listed for this step.
3) D-glycero-alpha-D-manno-Heptose 1,7-bisphosphate => D-glycero-alpha-D-manno-Heptose 1-phosphate. D-glycero-alpha-D-manno-Heptose 1,7-bisphosphate + H2O <=> D-glycero-alpha-D-manno-Heptose 1-phosphate + Orthophosphate (R09771, EC 3.1.3.83). Catalysed by D-glycero-D-manno-heptose 1,7-bisphosphate phosphatase: DSJ_06790.
4) D-glycero-alpha-D-manno-Heptose 1-phosphate => GDP-D-glycero-alpha-D-manno-heptose. Reaction R09772. No gene is listed for this step.

## Further reactions
- D-Glucose 1-phosphate <=> UDP-glucose. UTP + D-Glucose 1-phosphate <=> Diphosphate + UDP-glucose (R00289, EC 2.7.7.9). Catalysed by UTP--glucose-1-phosphate uridylyltransferase: DSJ_14725, DSJ_16020.
- N-Acetyl-alpha-D-glucosamine 1-phosphate => UDP-N-acetyl-alpha-D-glucosamine. UTP + N-Acetyl-alpha-D-glucosamine 1-phosphate <=> Diphosphate + UDP-N-acetyl-alpha-D-glucosamine (R00416, EC 2.7.7.23). Catalysed by bifunctional UDP-N-acetylglucosamine pyrophosphorylase / glucosamine-1-phosphate N-acetyltransferase: DSJ_02185.

## Compounds on the reference map, across all species
UDP-glucose; UDP-N-acetyl-alpha-D-glucosamine; UDP-alpha-D-galactose; D-Fructose 6-phosphate; GDP-mannose; D-Glucose 1-phosphate; CMP-N-acetylneuraminate; UDP-glucuronate; UDP-N-acetyl-D-galactosamine; N-Acetylneuraminate; D-Mannose 6-phosphate; GDP-L-fucose; CDP-glucose; UDP-D-galacturonate; D-Mannose 1-phosphate; N-Acetyl-D-mannosamine; dTDP-4-dehydro-beta-L-rhamnose; dTDP-glucose; UDP-N-acetyl-D-mannosamine; CDP-4-dehydro-6-deoxy-D-glucose; GDP-4-dehydro-6-deoxy-D-mannose; CDP-abequose; UDP-L-iduronate; GDP-6-deoxy-D-talose; GDP-6-deoxy-D-mannose; dTDP-6-deoxy-beta-L-talose; dTDP-L-rhamnose; CDP-3,6-dideoxy-D-glucose; CDP-3,6-dideoxy-D-mannose; UDP-alpha-D-galactofuranose; dTDP-4-amino-4,6-dideoxy-D-glucose; CDP-4-dehydro-3,6-dideoxy-D-glucose; dTDP-4-amino-4,6-dideoxy-D-galactose; N-Acetyl-alpha-D-glucosamine 1-phosphate; UDP-N-acetyl-2-amino-2-deoxy-D-glucuronate; UDP-2-acetamido-4-dehydro-2,6-dideoxyglucose; UDP-2-acetamido-4-amino-2,4,6-trideoxy-alpha-D-glucose; dTDP-4-acetamido-4,6-dideoxy-D-glucose; UDP-N-acetyl-D-mannosaminouronate; dTDP-D-fucose; dTDP-4-oxo-6-deoxy-D-glucose; dTDP-3-oxo-6-deoxy-D-glucose; dTDP-3-amino-3,6-dideoxy-D-glucose; UDP-N-acetyl-D-galactosaminuronic acid; CDP-4-dehydro-3,6-dideoxy-D-glucose epimer; CDP-ascarylose; UDP-2,3-diacetamido-2,3-dideoxy-alpha-D-glucuronate; UDP-2,3-diacetamido-2,3-dideoxy-alpha-D-mannuronate; UDP-2-acetamido-2,6-dideoxy-beta-L-arabino-hexos-4-ulose; dTDP-3-amino-3,6-dideoxy-alpha-D-galactopyranose; dTDP-3-dehydro-6-deoxy-alpha-D-galactopyranose; UDP-4-amino-4,6-dideoxy-N-acetyl-beta-L-altrosamine; UDP-2,4-bis(acetamido)-2,4,6-trideoxy-beta-L-altropyranose; 2,4-Bis(acetamido)-2,4,6-trideoxy-beta-L-altropyranose; Pseudaminic acid; CMP-pseudaminic acid; dTDP-3-acetamido-3,6-dideoxy-alpha-D-galactopyranose; UDP-2-acetamido-3-amino-2,3-dideoxy-alpha-D-glucuronate; UDP-2-acetamido-2-deoxy-alpha-D-ribo-hex-3-uluronate; dTDP-4-acetamido-4,6-dideoxy-alpha-D-galactose; GDP-4-dehydro-3,6-dideoxy-alpha-D-mannose; GDP-beta-L-colitose; GDP-4-amino-4,6-dideoxy-alpha-D-mannose; GDP-4-acetamido-4,6-dideoxy-alpha-D-mannose; dTDP-alpha-D-fucofuranose; UDP-2-acetamido-2,6-dideoxy-beta-L-talose; UDP-2-acetamido-2,6-dideoxy-beta-L-lyxo-4-hexulose; UDP-N-acetyl-beta-L-fucosamine; UDP-2-acetamido-2-deoxy-alpha-D-galacturonamide; UDP-2,3-dideoxy-2-acetamido-3-acetamidino-alpha-D-mannuronic acid; UDP-2-acetamido-4-(D-alanylamino)-2,4,6-trideoxy-alpha-D-glucopyranose; UDP-2-acetamido-4-(D-alanylamino)-2,4,6-trideoxy-alpha-D-mannopyranose; 2-Acetamido-4-(D-alanylamino)-2,4,6-trideoxy-D-mannopyranose; 5-N-Acetyl-7-N-(D-alanyl)-legionaminic acid; CMP-5-N-acetyl-7-N-(D-alanyl)-legionaminic acid; UDP-2,4-diacetamido-2,4,6-trideoxy-beta-L-idose; UDP-2,4-diacetamido-2,4,6-trideoxy-beta-L-gulose; 2,4-Diacetamido-2,4,6-trideoxy-beta-L-gulose; 5,7-Diacetamido-3,5,7,9-tetradeoxy-L-glycero-D-galacto-non-2-ulosonic acid; CMP-5,7-diacetamido-3,5,7,9-tetradeoxy-L-glycero-D-galacto-non-2-ulosonic acid; dTDP-3-acetamido-3,6-dideoxy-alpha-D-glucose; UDP-2-acetamido-2,6-dideoxy-beta-L-mannose; UDP-2-acetamido-2,6-dideoxy-beta-L-glucose; UDP-2-acetamido-2,6-dideoxy-alpha-D-galactose; UDP-2-acetamido-2,6-dideoxy-alpha-D-glucose; UDP-2,6-dideoxy-2-acetamidino-beta-L-galactose; UDP-4-amino-4,6-dideoxy-N-acetyl-beta-L-idosamine; GDP-N-formyl-alpha-D-perosamine; UDP-2-acetamido-4-amino-2,4,6-trideoxy-D-galactose; UDP-2-acetamido-2-deoxy-L-altruronic acid

## Modules complete in this genome
- CMP-KDO biosynthesis, ribulose-5P => CMP-KDO (M00063)
- ADP-LDmanHep biosynthesis, sedoheptulose-7P => ADP-LDmanHep (M00064)
- Und-P-alpha-L-Ara4N biosynthesis, UDP-Glc => UDP-L-Ara4FN => Und-P-alpha-L-Ara4N (M00761)
- dTDP-L-Rha biosynthesis, Glc-1P => dTDP-L-Rha (M00793)
- UDP-ManNAcA biosynthesis, UDP-GlcNAc => UDP-ManNAcA (M01014)
- dTDP-D-Fuc4NAc biosynthesis, Glc-1P => dTDP-D-Fuc4NAc (M01025)

## Related pathways
- Amino sugar and nucleotide sugar metabolism
